C5-Branched dibasic acid metabolism - Herbaspirillum huttiense
KEGG pathway hhf00660
Organism: Herbaspirillum huttiense (Prokaryotes > Bacteria > Betaproteobacteria > Herbaspirillum)
Genes are placed on KEGG's reference pathway by orthology. The organism may not use every step.
Only part of this genome's gene assignments is listed here.
Class: Metabolism > Carbohydrate metabolism

Isoleucine biosynthesis, pyruvate => 2-oxobutanoate (module M00535, partly present)
1) Pyruvate => (R)-2-Methylmalate. Reaction R07399.
2) (R)-2-Methylmalate <=> 2-Methylmaleate. (R)-2-Methylmalate <=> 2-Methylmaleate + H2O (R03896, EC 4.2.1.35). Catalysed by 3-isopropylmalate/(R)-2-methylmalate dehydratase large subunit: leuC (E2K99_16990); 3-isopropylmalate/(R)-2-methylmalate dehydratase small subunit: leuD (E2K99_16980).
3) 2-Methylmaleate <=> D-erythro-3-Methylmalate. 2-Methylmaleate + H2O <=> D-erythro-3-Methylmalate (R03898, EC 4.2.1.35). Catalysed by 3-isopropylmalate/(R)-2-methylmalate dehydratase large subunit: leuC; 3-isopropylmalate/(R)-2-methylmalate dehydratase small subunit: leuD.
4) D-erythro-3-Methylmalate <=> 2-Oxobutanoate. 2-Oxobutanoate + CO2 + NADH + H+ <=> D-erythro-3-Methylmalate + NAD+ (R00994, EC 1.1.1.85). Catalysed by 3-isopropylmalate dehydrogenase: leuB (E2K99_16975).

Further reactions
- Pyruvate => Parapyruvate. Parapyruvate <=> 2 Pyruvate (R00008, EC 4.1.3.17). Catalysed by 4-hydroxy-4-methyl-2-oxoglutarate aldolase: ligK (E2K99_06700), E2K99_23450.
- Pyruvate => (S)-2-Acetolactate. (S)-2-Acetolactate + CO2 <=> 2 Pyruvate (R00226, EC 2.2.1.6). Catalysed by acetolactate synthase I/II/III large subunit: E2K99_08770, E2K99_20290, E2K99_23245; acetolactate synthase I/III small subunit: ilvN (E2K99_08775).
- Itaconate <=> Itaconyl-CoA. ATP + Itaconate + CoA <=> ADP + Orthophosphate + Itaconyl-CoA (R02404, EC 6.2.1.5). Catalysed by succinyl-CoA synthetase alpha subunit: sucD (E2K99_03630); succinyl-CoA synthetase beta subunit: sucC (E2K99_03625).
- Itaconyl-CoA <=> Itaconate. Succinyl-CoA + Itaconate <=> Succinate + Itaconyl-CoA (R02407, EC 2.8.3.-). Catalysed by itaconate CoA-transferase: E2K99_14670.
- (S)-2-Methylmalate <=> (3S)-Citramalyl-CoA. Succinyl-CoA + (S)-2-Methylmalate <=> Succinate + (3S)-Citramalyl-CoA (R03154, EC 2.8.3.22). Catalysed by itaconate CoA-transferase: E2K99_14670.
